# LOC106300897 targets

Organism: Brassica oleracea
Source: PlantRegMap

Genes with the motif in their promoter (1303):
LOC106294488, LOC106337011, LOC106308824, LOC106331840, LOC106320417, LOC106311767, LOC106306876, LOC106331208, LOC106315675, LOC106301346, LOC106302998, LOC106316102, LOC106327128, LOC106298660, LOC106315399, LOC106334784, LOC106305825, LOC106308458, LOC106317773, LOC106308668, LOC106296255, LOC106295499, LOC106312506, LOC106303015, LOC106309936,
LOC106342580, LOC106325851, LOC106300387, LOC106320165, LOC106305693, LOC106304816, LOC106311854, LOC106298242, LOC106328753, LOC106332301, LOC106338437, LOC106313865, LOC106318033, LOC106341377, LOC106317510, LOC106342149, LOC106301113, LOC106338306, LOC106318734, LOC106307530, LOC106295585, LOC106307830, LOC106300214, LOC106325844, LOC106330424,
LOC106328945, LOC106337332, LOC106324200, LOC106306064, LOC106305540, TRNAD-GUC, TRNAC-GCA, LOC106306873, LOC106338515, LOC106309786, LOC106340643, LOC106306300, LOC106305957, LOC106295905, LOC106337563, LOC106320194, LOC106329519, LOC106338644, LOC106309039, LOC106328351, LOC106334846, LOC106322899, LOC106338971, LOC106308737, LOC106323679,
LOC106293893, LOC106323971, LOC106340126, LOC106298719, LOC106292249, LOC106336064, LOC106333312, LOC106308062, LOC106341245, LOC106332430, LOC106310490, LOC106304967, LOC106341870, LOC106330179, LOC106300766, LOC106296693, LOC106308261, LOC106308569, LOC106342874, LOC106343537, LOC106306851, LOC106319820, LOC106312925, LOC106344917, LOC106324416,
LOC106306473, LOC106331058, LOC106328592, LOC106338279, LOC106306486, LOC106318228, LOC106297417, LOC106293487, LOC106305574, LOC106338805, LOC106328380, LOC106344442, LOC106327014, LOC106335703, LOC106311509, LOC106340813, LOC106302515, LOC106304960, LOC106326002, LOC106293886, LOC106338423, LOC106306808, LOC106309477, LOC106298015, LOC106293414,
LOC106308645, LOC106326016, LOC106321236, LOC106324804, LOC106299662, LOC106326768, LOC106297529, LOC106327525, LOC106310003, LOC106340454, LOC106306026, LOC106341214, LOC106341658, LOC106323423, LOC106313929, LOC106327580, LOC106306239, LOC106304444, LOC106341761, LOC106302869, LOC106333045, LOC106322818, LOC106311996, LOC106295290, LOC106314407,
LOC106343212, LOC106299178, LOC106300576, LOC106301241, LOC106293902, LOC106311188, LOC106297637, TRNAL-UAG, LOC106303060, LOC106314711, LOC106330856, LOC106339061, LOC106307586, LOC106317724, LOC106322130, LOC106340104, LOC106305212, LOC106310240, LOC106320310, LOC106335494, LOC106305404, LOC106296588, LOC106335915, LOC106316880, LOC106292929,
LOC106325306, LOC106299348, LOC106335541, LOC106326929, LOC106320400, LOC106327907, LOC106323890, LOC106343934, LOC106327949, LOC106318235, LOC106295537, LOC106314869, LOC106308797, LOC106316078, LOC106302452, LOC106339488, LOC106310488, LOC106343450, LOC106295325, LOC106329453, LOC106344456, LOC106339009, LOC106307370, LOC106300420, LOC106306928,
LOC106322672, rrn5, LOC106302533, LOC106299934, LOC106309770, LOC106336011, LOC106335843, LOC106320414, LOC106331989, LOC106333858, LOC106344022, LOC106297130, LOC106327684, LOC106320839, LOC106320055, LOC106303991, LOC106306453, LOC106338353, LOC106307579, LOC106334399, LOC106339912, LOC106293941, LOC106315924, LOC106294243, LOC106334400,
LOC106294135, LOC106309391, LOC106323149, LOC106344848, LOC106296468, LOC106298249, LOC106323472, LOC106312171, LOC106324045, orf115b, LOC106304868, LOC106341342, LOC106342285, LOC106337883, LOC106316312, LOC106323817, LOC106312860, LOC106326254, LOC106303458, LOC106310688, LOC106340382, LOC106342213, LOC106323109, LOC106328965, LOC106328838,
LOC106337324, LOC106315962, LOC106315507, LOC106330859, LOC106294292, LOC106295120, LOC106336120, LOC106326039, LOC106306101, LOC106293385, LOC106337556, LOC106332478, LOC106325695, LOC106344671, LOC106313605, LOC106299070, LOC106324895, LOC106319932, LOC106312580, LOC106306385, LOC106307633, LOC106296915, LOC106295004, LOC106293470, LOC106334146,
LOC106339093, LOC106343988, LOC106331319, LOC106307566, LOC106324691, LOC106344515, LOC106332141, LOC106331498, LOC106307275, LOC106319654, LOC106294959, LOC106306820, LOC106340056, LOC106326083, LOC106329773, LOC106324471, LOC106299682, LOC106313769, LOC106297243, LOC106303609, LOC106323479, LOC106319312, LOC106323253, LOC106339248, LOC106292922,
LOC106321586, LOC106331806, LOC106331510, LOC106329470, LOC106334060, LOC106305710, LOC106329722, LOC106323434, LOC106302208, LOC106320353, LOC106305505, LOC106322755, LOC106299459, LOC106323104, LOC106322737, LOC106344589, LOC106315950, LOC106336193, LOC106302327, LOC106341296, LOC106344811, LOC106340814, LOC106302735, LOC106341899, LOC106294647,
LOC106336111, LOC106316674, LOC106301135, LOC106299596, LOC106342159, LOC106301342, LOC106317324, LOC106313542, LOC106323080, LOC106294479, LOC106319045, LOC106311588, LOC106331693, LOC106321357, LOC106309514, LOC106316225, LOC106301634, orf101e, LOC106312300, LOC106337634, LOC106316996, LOC106334459, LOC106344621, LOC106293129, LOC106318156,
LOC106304872, LOC106335850, LOC106336843, LOC106293421, LOC106313009, LOC106322908, LOC106297225, LOC106312559, LOC106301464, LOC106309087, LOC106320826, LOC106301484, LOC106343707, LOC106330980, LOC106324844, LOC106302382, LOC106328338, LOC106327203, LOC106324703, LOC106331176, LOC106324087, LOC106334780, LOC106315008, LOC106298323, LOC106339159,
LOC106336367, LOC106310185, LOC106308640, LOC106332127, LOC106340833, LOC106342389, LOC106315000, LOC106314936, LOC106304403, LOC106328191, LOC106305902, LOC106323330, LOC106325114, LOC106320623, LOC106301767, LOC106292772, LOC106342212, LOC106314535, LOC106295544, LOC106307401, LOC106302614, LOC106303506, LOC106327685, LOC106342009, LOC106318788,
LOC106342858, LOC106311257, LOC106327952, LOC106327077, LOC106344768, LOC106332788, LOC106316416, LOC106331801, LOC106294098, LOC106326976, LOC106315990, LOC106308897, LOC106330568, LOC106341349, LOC106344407, LOC106292272, LOC106333840, LOC106311843, LOC106312560, LOC106300685, LOC106307941, LOC106306852, LOC106341228, LOC106322472, LOC106340773,
TRNAP-UGG, LOC106317394, LOC106320621, LOC106311577, LOC106308843, LOC106295429, LOC106313186, LOC106319869, LOC106295870, LOC106330994, LOC106319612, LOC106306065, LOC106332340, LOC106330547, LOC106344328, LOC106305915, LOC106339303, LOC106294870, LOC106296254, LOC106299417, LOC106298433, LOC106321590, LOC106331327, TRNAR-CCU, LOC106332812,
LOC106310995, LOC106333446, LOC106315608, LOC106313728, LOC106320774, LOC106327939, LOC106312334, LOC106320980, LOC106306027, LOC106316088, LOC106330870, LOC106324081, LOC106313749, LOC106331798, LOC106297214, LOC106336724, LOC106313498, LOC106315232, LOC106308854, LOC106297308, LOC106325979, LOC106323033, LOC106309627, LOC106327858, LOC106328011,
LOC106342911, LOC106330012, LOC106310404, LOC106313298, LOC106294991, LOC106308597, LOC106299474, LOC106324448, LOC106308365, LOC106314802, LOC106324506, LOC106306180, LOC106326395, trnK, LOC106293043, LOC106301560, LOC106336338, LOC106303595, LOC106338086, LOC106319156, LOC106331555, LOC106294932, LOC106342731, LOC106316564, LOC106295849,
LOC106322486, LOC106321317, LOC106317878, LOC106310091, LOC106309178, LOC106326557, LOC106322704, LOC106305891, LOC106293274, LOC106323291, LOC106327139, LOC106305626, LOC106342378, LOC106296652, LOC106313825, LOC106331556, LOC106292820, LOC106307311, LOC106298489, LOC106309928, LOC106339092, LOC106341528, LOC106295113, LOC106294081, LOC106298629,
LOC106327855, LOC106342043, LOC106344226, LOC106319062, LOC106299339, LOC106339737, LOC106293006, LOC106303398, LOC106308937, LOC106312418, LOC106299265, LOC106339261, LOC106317126, LOC106301074, LOC106326097, LOC106318722, LOC106304303, LOC106305237, LOC106304116, LOC106316726, LOC106298327, LOC106325605, LOC106293840, LOC106326532, LOC106316122,
LOC106294472, LOC106342288, LOC106296603, LOC106328951, LOC106321759, LOC106292700, LOC106297550, LOC106300695, LOC106334065, LOC106344081, LOC106299401, LOC106307433, LOC106303976, LOC106296491, LOC106327945, LOC106292373, LOC106300899, LOC106298304, LOC106305627, LOC106342351, LOC106300782, LOC106317927, LOC106293793, LOC106296425, LOC106336246,
LOC106318905, LOC106322852, LOC106332667, LOC106297255, LOC106301923, LOC106337659, LOC106309154, LOC106311090, LOC106315727, LOC106324737, LOC106337369, LOC106301533, LOC106335309, LOC106326975, LOC106325118, LOC106335311, LOC106321371, LOC106294318, LOC106319671, LOC106322108, LOC106343213, LOC106339688, LOC106324739, LOC106327314, LOC106316171,
LOC106324018, LOC106342550, LOC106312071, LOC106320842, LOC106327084, LOC106335784, LOC106310989, LOC106339359, LOC106332075, LOC106329582, LOC106318831, LOC106325532, LOC106300460, LOC106330974, LOC106310994, LOC106309686, LOC106318537, LOC106312683, LOC106333364, LOC106337652, LOC106339730, LOC106324283, LOC106324207, LOC106339915, LOC106344282,
LOC106328116, LOC106334855, LOC106335215, LOC106295503, LOC106311351, LOC106307266, LOC106336776, LOC106319826, LOC106306751, LOC106318358, LOC106294589, LOC106340239, LOC106315857, LOC106315944, LOC106331325, LOC106292443, LOC106296869, LOC106302472, LOC106327986, LOC106295738, LOC106309142, LOC106314571, LOC106328218, LOC106299881, LOC106317626,
LOC106294440, LOC106317413, trnD, LOC106307790, LOC106338849, LOC106298527, LOC106306759, LOC106333426, LOC106328600, LOC106312358, LOC106302791, LOC106306217, LOC106303587, LOC106302404, LOC106322928, LOC106328438, LOC106314741, LOC106319803, LOC106307515, LOC106323281, LOC106312011, LOC106337325, LOC106333835, LOC106340994, LOC106322441,
LOC106327384, LOC106343275, LOC106310155, LOC106332193, LOC106298204, LOC106319926, LOC106342952, LOC106312391, LOC106327438, LOC106329912, LOC106297919, LOC106331316, LOC106298026, LOC106321120, LOC106328867, LOC106334189, LOC106304250, LOC106312864, LOC106333159, LOC106342325, LOC106299440, LOC106330571, LOC106340604, LOC106324878, LOC106319281,
LOC106329933, LOC106293780, LOC106321303, LOC106343192, LOC106308767, LOC106314863, LOC106309992, LOC106294741, LOC106308304, LOC106338640, LOC106319150, LOC106300798, LOC106343957, LOC106294980, LOC106341975, LOC106340019, LOC106333658, LOC106302761, LOC106318564, LOC106334898, LOC106314235, LOC106336063, LOC106318104, LOC106342896, LOC106319951,
LOC106328321, LOC106340112, LOC106339719, LOC106306946, LOC106335648, LOC106302521, LOC106334415, LOC106324010, LOC106330668, LOC106301012, LOC106334458, LOC106311412, LOC106315626, LOC106337111, LOC106308055, LOC106335366, LOC106296875, LOC106329030, LOC106335295, LOC106295433, LOC106338171, LOC106338230, LOC106330463, LOC106302077, LOC106330408,
LOC106299572, LOC106342532, LOC106307665, LOC106298384, LOC106337006, LOC106336487, LOC106330854, LOC106343128, LOC106301977, LOC106342621, LOC106313613, LOC106294301, LOC106292254, LOC106292834, LOC106339717, LOC106300615, LOC106316738, LOC106338880, LOC106332987, LOC106334169, LOC106318245, LOC106320326, LOC106306572, LOC106294968, TRNAK-UUU,
LOC106300019, LOC106302719, LOC106306975, LOC106301341, LOC106336614, LOC106313160, LOC106327524, LOC106318772, LOC106332961, LOC106306250, LOC106308739, LOC106338051, LOC106323012, LOC106330455, LOC106331674, LOC106292616, LOC106334728, LOC106321289, LOC106311130, LOC106301880, LOC106310313, LOC106303481, LOC106292783, LOC106331120, LOC106333961,
LOC106297010, LOC106336736, LOC106338329, LOC106336689, LOC106318418, LOC106304427, LOC106319219, LOC106321280, LOC106302647, LOC106341783, nad1, LOC106310502, LOC106305894, LOC106313487, LOC106340976, LOC106313819, LOC106327503, LOC106324155, LOC106308495, LOC106293267, LOC106330919, LOC106304858, LOC106318009, LOC106294473, LOC106326990,
LOC106324698, LOC106320162, LOC106332196, LOC106319899, LOC106324771, LOC106295875, LOC106293934, LOC106292202, LOC106331606, LOC106326010, LOC106319799, LOC106338686, LOC106308850, LOC106344185, LOC106296403, LOC106310756, LOC106312476, LOC106294957, LOC106303370, LOC106314908, LOC106321717, LOC106293015, LOC106293218, LOC106326224, LOC106330725,
LOC106321423, LOC106337584, LOC106311629, LOC106300762, LOC106317673, LOC106310399, LOC106339160, TRNAG-GCC, LOC106295868, LOC106335749, LOC106321822, LOC106294267, LOC106300609, LOC106307961, LOC106297788, LOC106331364, LOC106320388, LOC106292804, LOC106312504, LOC106316887, LOC106338976, LOC106322747, LOC106320754, LOC106308110, LOC106304148,
LOC106319480, LOC106301235, LOC106318363, LOC106312145, LOC106318498, LOC106329787, LOC106309603, LOC106314143, LOC106330688, LOC106296700, LOC106342274, LOC106317798, LOC106333411, LOC106334145, LOC106333802, LOC106328554, LOC106342366, LOC106294091, TRNAT-AGU, LOC106344798, LOC106308417, LOC106315201, LOC106327318, LOC106336506, LOC106305151,
LOC106313517, LOC106292576, LOC106293924, LOC106345112, LOC106333167, LOC106320116, LOC106336580, LOC106304435, LOC106295735, LOC106316296, TRNAN-GUU, LOC106334916, LOC106301049, LOC106313738, LOC106292605, LOC106320907, LOC106325443, LOC106315915, LOC106337054, LOC106328320, LOC106342294, LOC106295612, LOC106298959, LOC106299811, LOC106293772,
LOC106327892, LOC106319754, LOC106308586, LOC106342216, TRNAV-AAC, LOC106326119, LOC106296314, LOC106326850, LOC106320626, LOC106334056, LOC106310230, LOC106320429, LOC106302569, LOC106298521, LOC106292624, LOC106304641, LOC106321840, LOC106343837, LOC106292212, LOC106318591, LOC106308563, LOC106340684, LOC106325222, LOC106292534, LOC106321836,
LOC106320768, LOC106297245, LOC106335217, LOC106323662, LOC106294471, LOC106312498, LOC106334895, TRNAM-CAU, LOC106294977, LOC106298917, LOC106337516, LOC106340490, LOC106321774, LOC106303155, LOC106343772, LOC106296181, LOC106332583, LOC106321095, LOC106338997, LOC106329551, LOC106294504, LOC106338995, LOC106301990, LOC106311791, LOC106337123,
LOC106317873, LOC106321806, LOC106329915, LOC106314617, LOC106299227, LOC106334588, LOC106330062, LOC106313746, LOC106341516, LOC106332005, LOC106326069, LOC106309330, LOC106329089, LOC106326640, LOC106308628, LOC106344762, LOC106320204, LOC106292878, LOC106339265, LOC106334963, LOC106298973, LOC106311375, LOC106303231, LOC106323791, LOC106299843,
LOC106312588, LOC106337022, LOC106337823, LOC106336051, LOC106317599, LOC106338246, LOC106314967, LOC106342842, LOC106302575, LOC106337897, LOC106342237, LOC106323837, LOC106294644, LOC106302084, LOC106328311, LOC106321516, LOC106315873, LOC106302568, LOC106304091, LOC106330333, LOC106307142, LOC106321233, LOC106301406, TRNAV-UAC, LOC106314363,
LOC106310696, LOC106300759, LOC106314730, LOC106300493, TRNAA-UGC, LOC106334117, LOC106307503, LOC106323935, LOC106294940, LOC106318273, TRNAH-GUG, LOC106293624, LOC106342372, LOC106305334, LOC106295386, LOC106333002, LOC106298361, LOC106304666, LOC106304149, LOC106302826, LOC106298954, LOC106323256, LOC106314681, LOC106330707, LOC106316822,
LOC106316685, LOC106298080, LOC106343234, LOC106294969, LOC106301374, LOC106301575, LOC106301717, LOC106321020, LOC106327626, LOC106321525, LOC106335937, LOC106294824, LOC106321343, LOC106309589, LOC106337773, LOC106335087, LOC106318676, LOC106323435, LOC106329391, LOC106324538, LOC106310605, LOC106334749, LOC106310464, LOC106299710, LOC106305594,
LOC106334865, LOC106297169, LOC106302556, LOC106296449, LOC106338668, LOC106320266, LOC106318067, LOC106296826, LOC106319911, LOC106344978, LOC106295123, LOC106342634, LOC106308211, LOC106317342, LOC106318390, LOC106321819, LOC106321247, LOC106342132, LOC106297780, LOC106343757, LOC106305027, LOC106316266, LOC106336610, LOC106292785, LOC106311044,
LOC106297957, LOC106295283, LOC106311423, LOC106300617, LOC106304169, LOC106334001, LOC106337627, LOC106307783, LOC106324379, LOC106301408, TRNAY-GUA, LOC106326001, LOC106297275, LOC106339797, LOC106305438, LOC106333514, LOC106309237, LOC106312563, LOC106335544, LOC106292442, LOC106318482, LOC106292228, LOC106308462, LOC106321248, LOC106345063,
LOC106309331, LOC106310460, LOC106310152, LOC106297685, LOC106320796, LOC106338274, LOC106306095, LOC106303133, LOC106320530, LOC106333629, LOC106295929, LOC106340703, LOC106340510, LOC106315296, LOC106317931, LOC106327369, LOC106296145, LOC106301987, LOC106312403, LOC106317667, LOC106344413, LOC106303268, LOC106313695, LOC106327399, LOC106305640,
LOC106337846, LOC106326823, LOC106335471, LOC106332898, LOC106329700, LOC106296601, LOC106317870, LOC106341406, LOC106335498, LOC106343435, LOC106329361, LOC106338457, LOC106320103, LOC106334329, LOC106297465, LOC106303457, LOC106317218, LOC106342570, LOC106326062, LOC106332357, LOC106308572, LOC106315670, LOC106342078, LOC106303180, LOC106300677,
LOC106341269, LOC106330798, LOC106320179, LOC106314338, LOC106324349, LOC106299166, LOC106296076, LOC106337958, LOC106330747, LOC106344792, LOC106333255, LOC106324070, LOC106321745, LOC106294237, LOC106315401, LOC106324503, LOC106319613, LOC106329815, LOC106327093, LOC106322933, LOC106338802, LOC106323950, LOC106302302, LOC106329128, LOC106326767,
LOC106339680, LOC106339284, LOC106297352, LOC106307302, LOC106309683, LOC106306321, LOC106341293, LOC106335987, LOC106315617, LOC106326294, LOC106313634, LOC106296049, LOC106329122, LOC106345057, LOC106315774, LOC106320242, LOC106336075, LOC106302076, LOC106304558, LOC106292749, LOC106306991, LOC106308682, LOC106334134, LOC106320078, LOC106314642,
LOC106329816, LOC106324130, LOC106327075, LOC106297504, LOC106315569, LOC106294742, LOC106314883, LOC106340469, LOC106327307, LOC106299986, LOC106299317, LOC106310856, LOC106328182, LOC106344058, LOC106297653, LOC106296318, LOC106325556, LOC106292197, LOC106296566, LOC106310409, LOC106311201, LOC106311755, LOC106294344, LOC106314578, LOC106313558,
LOC106344386, LOC106311648, LOC106316630, LOC106342967, LOC106323638, LOC106316221, LOC106306004, LOC106334253, LOC106339454, LOC106315559, LOC106298563, LOC106328284, LOC106335233, LOC106340332, LOC106296898, LOC106344592, LOC106316702, LOC106338416, LOC106336889, LOC106323271, LOC106304702, LOC106338876, LOC106326942, LOC106321563, LOC106334752,
LOC106342315, LOC106331193, LOC106300260, LOC106298730, LOC106320372, LOC106312959, LOC106332048, LOC106337376, LOC106332646, LOC106335032, LOC106294873, LOC106324479, LOC106321234, LOC106302138, LOC106327328, LOC106309779, LOC106310060, LOC106333678, LOC106295760, LOC106336796, LOC106307002, LOC106309088, LOC106330452, LOC106324084, LOC106320685,
LOC106299636, LOC106312200, LOC106342715
